L-histidine biosynthesis in Azotobacter vinelandii DJ

Class: Amino-acid biosynthesis. Proteins placed by automatic annotation (unreviewed entries).

Sub-pathway: L-histidine from 5-phospho-alpha-D-ribose 1-diphosphate
Step 5 of 9: imidazole glycerol-phosphate synthase (EC 4.3.2.10); glutaminase (EC 3.5.1.2). Genes: hisH (Avin_04600, C1DJD0)
  5-[(5-phospho-1-deoxy-D-ribulos-1-ylimino)methylamino]-1-(5-phospho-beta-D-ribosyl)imidazole-4-carboxamide + L-glutamine = D-erythro-1-(imidazol-4-yl)glycerol 3-phosphate + 5-amino-1-(5-phospho-beta-D-ribosyl)imidazole-4-carboxamide + L-glutamate + H(+) [RHEA:24793]
  L-glutamine + H2O = L-glutamate + NH4(+) [RHEA:15889]
Step 7 of 9: histidinol-phosphate transaminase (EC 2.6.1.9). Genes: hisC (Avin_12940, C1DQ68), hisC (Avin_15840, C1DRR1)
  L-histidinol phosphate + 2-oxoglutarate = 3-(imidazol-4-yl)-2-oxopropyl phosphate + L-glutamate [RHEA:23744]
Step 9 of 9: histidinol dehydrogenase (EC 1.1.1.23). Genes: hisD (Avin_12930, C1DQ67)
  L-histidinol + 2 NAD(+) + H2O = L-histidine + 2 NADH + 3 H(+) [RHEA:20641]
